EMBL GEMs Halocynthiibacter arcticus PAMC 20958: Transport
Organism: Halocynthiibacter arcticus PAMC 20958
57 reactions and 67 genes.
The model file names no subsystems; reactions are grouped by the subsystem or pathway that their identifiers have in BiGG, VMH, KEGG or MetaCyc, so a group may be only a fragment of its pathway.

- H+ [extracellular space] + 2-Phosphoglycolate [extracellular space] <=> 2-Phosphoglycolate [cytosol] + H+ [cytosol]. 2 Phosphoglycolate transport inout via proton symport, no gene assigned.
- 3'-AMP [extracellular space] + H+ [extracellular space] <=> H+ [cytosol] + 3'-AMP [cytosol]. 3  AMP transport inout via proton symport, no gene assigned.
- 3'-cmp [extracellular space] + H+ [extracellular space] <=> H+ [cytosol] + 3'-cmp [cytosol]. 3  CMP transport in via proton symport, no gene assigned.
- 3'-GMP [extracellular space] + H+ [extracellular space] <=> H+ [cytosol] + 3'-GMP [cytosol]. Guanosine 3  phsophate transport inout via proton symport, no gene assigned.
- 3'-UMP [extracellular space] + H+ [extracellular space] <=> H+ [cytosol] + 3'-UMP [cytosol]. 3  UMP transport in via proton symport, no gene assigned.
- 4-Hydroxy-L-threonine [extracellular space] <=> 4-Hydroxy-L-threonine [periplasm]. 4-hydroxy-L-threonine transport, encoded by WP_052274949.1.
- ATP [cytosol] + Cadmium [cytosol] + H2O [cytosol] => ADP [cytosol] + H+ [cytosol] + Phosphate [cytosol] + Cadmium [extracellular space]. Cadmium transport out via ABC system (EC 3.6.3.46), encoded by WP_039003716.1.
- Cadmium [cytosol] + H+ [extracellular space] + Potassium [extracellular space] => H+ [cytosol] + Potassium [cytosol] + Cadmium [extracellular space]. Cadminum transport out via antiport, encoded by WP_039004558.1.
- ATP [cytosol] + H2O [cytosol] + Choline sulfate [extracellular space] => ADP [cytosol] + H+ [cytosol] + Phosphate [cytosol] + Choline sulfate [cytosol]. Choline sulfate transport in via ABC system, no gene assigned.
- Citrate [extracellular space] + H+ [extracellular space] + Nickel [extracellular space] => Citrate [cytosol] + H+ [cytosol] + Nickel [cytosol]. Citrate transport in via Ni complex, no gene assigned.
- Co2+ [cytosol] <=> Co2+ [extracellular space]. Cobalt (Co+2) transport via diffusion (extracellular to cytoplasm), encoded by WP_039000264.1.
- ATP [cytosol] + Cu2+ [cytosol] + H2O [cytosol] => ADP [cytosol] + H+ [cytosol] + Phosphate [cytosol] + Cu2+ [extracellular space]. Copper export via ATPase (EC 3.6.3.4), encoded by WP_039000906.1 or WP_052274669.1.
- H+ [extracellular space] + Diacetyl [cytosol] => H+ [cytosol] + Diacetyl [extracellular space]. Diacetyl transport out via proton antiport, no gene assigned.
- D-Alanine [extracellular space] + H+ [extracellular space] <=> D-Alanine [cytosol] + H+ [cytosol]. D-alanine transport via proton symport, encoded by WP_039001226.1.
- Dihydroxyacetone [extracellular space] <=> Dihydroxyacetone [cytosol]. Dihydroxyacetone transport via facilitated diffusion, no gene assigned.
- ATP [cytosol] + H2O [cytosol] + Cys-Gly [extracellular space] => ADP [cytosol] + Cys-Gly [cytosol] + H+ [cytosol] + Phosphate [cytosol]. Dipeptide transport via ABC system  cgly, encoded by WP_039003461.1 and WP_039003485.1 and WP_052274974.1 and WP_052274976.1.
- H+ [extracellular space] + D-Serine [extracellular space] <=> H+ [cytosol] + D-Serine [cytosol]. D-serine transport via proton symport, no gene assigned.
- 1-deoxy-D-xylulose [extracellular space] <=> 1-deoxy-D-xylulose [periplasm]. 1-deoxy-d-xyluose transport, encoded by WP_052274949.1.
- ATP [cytosol] + H2O [cytosol] + Fe2+ [extracellular space] => ADP [cytosol] + Fe2+ [cytosol] + H+ [cytosol] + Phosphate [cytosol]. Iron (II) transport via ABC system, encoded by WP_039000635.1.
- Phosphoenolpyruvate [cytosol] + D-Fructose [extracellular space] => D-Fructose 1-phosphate [cytosol] + Pyruvate [cytosol]. D-fructose transport via PEP:Pyr PTS, encoded by WP_039002921.1.
- D-Galactonate [extracellular space] + H+ [extracellular space] <=> D-Galactonate [cytosol] + H+ [cytosol]. D-galactonate transport via proton symport, reversible, no gene assigned.
- H+ [extracellular space] + D Galactarate [extracellular space] => H+ [cytosol] + D Galactarate [cytosol]. Galactarate transport in via proton symport, no gene assigned.
- ATP [cytosol] + H2O [cytosol] + D-Glucose [extracellular space] => ADP [cytosol] + D-Glucose [cytosol] + H+ [cytosol] + Phosphate [cytosol]. D-glucose transport via ABC system (EC 3.6.3.17), encoded by WP_039000373.1 and WP_039000374.1 and WP_039003640.1.
- ATP [cytosol] + H2O [cytosol] + L-Glutamate [extracellular space] => ADP [cytosol] + L-Glutamate [cytosol] + H+ [cytosol] + Phosphate [cytosol]. L-glutamate transport via ABC system (EC 3.6.3.21), encoded by WP_039003874.1 and WP_039003876.1.
- ATP [cytosol] + H2O [cytosol] + Glycine [periplasm] => ADP [cytosol] + Glycine [cytosol] + H+ [cytosol] + Phosphate [cytosol]. Glycine transport via ABC system, encoded by (WP_039003886.1 and WP_039004048.1 and WP_039004050.1 and WP_052275062.1) or (WP_039003412.1 and WP_039003413.1 and WP_039003414.1 and WP_039003415.1 and WP_039003416.1).
- Glycine betaine [extracellular space] + H+ [extracellular space] <=> Glycine betaine [cytosol] + H+ [cytosol]. Glycine betaine transport via proton symport, reversible, encoded by WP_039002353.1.
- ATP [cytosol] + H2O [cytosol] + Glycerol 3-phosphate [extracellular space] => ADP [cytosol] + Glycerol 3-phosphate [cytosol] + H+ [cytosol] + Phosphate [cytosol]. Sn-Glycerol 3-phosphate transport via ABC system (EC 3.6.3.20), encoded by (WP_039000751.1 and WP_039002783.1 and WP_039003640.1 and WP_052275044.1) or (WP_039003292.1 and WP_039003293.1 and WP_039003294.1 and WP_039003295.1).
- ATP [cytosol] + H2O [cytosol] + Hexanesulfonate [extracellular space] => ADP [cytosol] + H+ [cytosol] + Phosphate [cytosol] + Hexanesulfonate [cytosol]. Hexanesulfonate transport via ABC system, no gene assigned.
- ATP [cytosol] + H2O [cytosol] + Lactose [extracellular space] => ADP [cytosol] + H+ [cytosol] + Lactose [cytosol] + Phosphate [cytosol]. Lactose transport via ABC system (import), no gene assigned.
- H+ [extracellular space] + D-Malate [extracellular space] => H+ [cytosol] + D-Malate [cytosol]. D malate transport in via proton symport, no gene assigned.
- ATP [cytosol] + H2O [cytosol] + Maltose [extracellular space] => ADP [cytosol] + H+ [cytosol] + Maltose [cytosol] + Phosphate [cytosol]. Maltose transport via ABC system (EC 3.6.3.19), encoded by WP_039000373.1 and WP_039000374.1 and WP_039003640.1.
- ATP [cytosol] + H2O [cytosol] + Maltoheptaose [extracellular space] => ADP [cytosol] + H+ [cytosol] + Maltoheptaose [cytosol] + Phosphate [cytosol]. MALTHPabc, encoded by WP_039000373.1 and WP_039000374.1 and WP_039003640.1.
- H+ [extracellular space] + D-Mannose 6-phosphate [extracellular space] <=> H+ [cytosol] + D-Mannose 6-phosphate [cytosol]. MAN6P transport inout via proton symport, no gene assigned.
- ATP [cytosol] + H2O [cytosol] + Mannotetraose [extracellular space] => ADP [cytosol] + H+ [cytosol] + Phosphate [cytosol] + Mannotetraose [cytosol]. Mannotetraose transport via ABC transporter, no gene assigned.
- Magnesium [extracellular space] => Magnesium [cytosol]. Magnesium transport in/out via permease (no H+), encoded by WP_039000264.1 or WP_052274584.1.
- ATP [cytosol] + H2O [cytosol] + Mn2+ [extracellular space] => ADP [cytosol] + H+ [cytosol] + Mn2+ [cytosol] + Phosphate [cytosol]. Manganese transport via ABC system (EC 3.6.3.35), encoded by WP_039004681.1.
- H+ [periplasm] + Ammonium [periplasm] => H+ [cytosol] + Ammonium [cytosol]. Ammonia ireversible transport (periplasm), encoded by WP_039002439.1.
- H+ [periplasm] + Undecaprenyl diphosphate galactose-rhamnose-mannose-abequose-acetyl [cytosol] => H+ [cytosol] + Undecaprenyl diphosphate galactose-rhamnose-mannose-abequose-acetyl [periplasm]. O-antigen unit (O5) translocase, no gene assigned.
- Undecaprenyl diphosphate galactose-rhamnose-mannose-abequose-acetyl [periplasm] => Undecaprenyl diphosphate galactose-rhamnose-mannose-abequose-acetyl [extracellular space]. O-antigen unit (O5) translocase, no gene assigned.
- ATP [cytosol] + H2O [cytosol] + Phosphate [extracellular space] => ADP [cytosol] + H+ [cytosol] + 2 Phosphate [cytosol]. Phosphate transport via ABC system (EC 3.6.3.27), encoded by WP_039003401.1 or (WP_039003401.1 and WP_039003402.1 and WP_039003403.1 and WP_039003404.1).
- 3 Sodium [extracellular space] + Phosphate [extracellular space] => 3 Sodium [cytosol] + Phosphate [cytosol]. Phosphate transport in/out via three Na+ symporter, encoded by WP_039002644.1.
- ATP [cytosol] + H2O [cytosol] + Putrescine [extracellular space] => ADP [cytosol] + H+ [cytosol] + Phosphate [cytosol] + Putrescine [cytosol]. Putrescine transport via ABC system (EC 3.6.3.31), encoded by (WP_038999955.1 and WP_038999956.1 and WP_038999957.1 and WP_038999958.1) or (WP_039000731.1 and WP_039000933.1 and WP_039000937.1 and WP_082802349.1).
- Putrescine [cytosol] + Agmatine [periplasm] <=> Agmatine [cytosol] + Putrescine [periplasm]. Agmatine/putrescine antiporter (periplasm), no gene assigned.
- H+ [extracellular space] + Raffinose [extracellular space] => H+ [cytosol] + Raffinose [cytosol]. Raffinose transport in via proton symport, no gene assigned.
- ATP [cytosol] + H2O [cytosol] + D-Ribose [extracellular space] => ADP [cytosol] + H+ [cytosol] + Phosphate [cytosol] + D-Ribose [cytosol]. D-ribose transport via ABC system (EC 3.6.3.17), encoded by WP_039000373.1 and WP_039000374.1 and WP_039003640.1.
- ATP [cytosol] + H2O [cytosol] + L-Rhamnose [extracellular space] => ADP [cytosol] + H+ [cytosol] + Phosphate [cytosol] + L-Rhamnose [cytosol]. L-rhamnose transport (ATP-dependent), encoded by WP_039000004.1 and WP_039000005.1 and WP_039000007.1 and WP_039001112.1 and WP_052274975.1.
- ATP [cytosol] + H2O [cytosol] + L-Serine [periplasm] => ADP [cytosol] + H+ [cytosol] + Phosphate [cytosol] + L-Serine [cytosol]. L-serine transport via ABC system (periplasm), encoded by WP_039003412.1 and WP_039003413.1 and WP_039003414.1 and WP_039003415.1 and WP_039003416.1.
- H+ [extracellular space] + Sulfate [extracellular space] => H+ [cytosol] + Sulfate [cytosol]. Sulfate transport in via proton symport, encoded by WP_039000330.1 or WP_082802188.1.
- ATP [cytosol] + H2O [cytosol] + Spermidine [extracellular space] => ADP [cytosol] + H+ [cytosol] + Phosphate [cytosol] + Spermidine [cytosol]. Spermidine transport via ABC system (EC 3.6.3.31), encoded by WP_039000731.1 and WP_039000933.1 and WP_039000937.1 and WP_082802349.1.
- H+ [cytosol] + Succinate [cytosol] => H+ [extracellular space] + Succinate [extracellular space]. Succinate efflux via proton symport, no gene assigned.
- Succinate [cytosol] + L-tartrate [extracellular space] <=> L-tartrate [cytosol] + Succinate [extracellular space]. Tartrate/succinate antiporter, no gene assigned.
- ATP [cytosol] + H2O [cytosol] + Thiamin [extracellular space] => ADP [cytosol] + H+ [cytosol] + Phosphate [cytosol] + Thiamin [cytosol]. Thiamine transport via ABC system, encoded by WP_039003229.1 and WP_039003230.1 and WP_039003231.1.
- ATP [cytosol] + H2O [cytosol] + Trehalose [extracellular space] => ADP [cytosol] + H+ [cytosol] + Phosphate [cytosol] + Trehalose [cytosol]. Trehalose  transport via ABC system, encoded by WP_039000373.1 and WP_039000374.1 and WP_039003640.1.
- H+ [extracellular space] + Urate [extracellular space] <=> H+ [cytosol] + Urate [cytosol]. Urate permease, no gene assigned.
- ATP [cytosol] + H2O [cytosol] + D-Xylose [extracellular space] => ADP [cytosol] + H+ [cytosol] + Phosphate [cytosol] + D-Xylose [cytosol]. D-xylose transport via ABC system, encoded by (WP_039000373.1 and WP_039000374.1 and WP_039003640.1) or (WP_039000702.1 and WP_039000703.1 and WP_039002549.1) or (WP_039004492.1 and WP_052274689.1 and WP_052275065.1).
- Zinc [cytosol] + H+ [extracellular space] + Potassium [extracellular space] => H+ [cytosol] + Potassium [cytosol] + Zinc [extracellular space]. Zinc transport out via antiport, encoded by WP_039004558.1.
- ATP [cytosol] + H2O [cytosol] + Zinc [extracellular space] => ADP [cytosol] + H+ [cytosol] + Phosphate [cytosol] + Zinc [cytosol]. Zinc transport via ABC system (EC 3.6.3.5), encoded by WP_039004681.1.

Genes: WP_052274949.1, WP_039003716.1, WP_039004558.1, WP_039000264.1, WP_039000906.1, WP_052274669.1, WP_039001226.1, WP_039003461.1, WP_039003485.1, WP_052274974.1, WP_052274976.1, WP_039000635.1, WP_039002921.1, WP_039000373.1, WP_039000374.1, WP_039003640.1, WP_039003874.1, WP_039003876.1, WP_039003886.1, WP_039004048.1, WP_039004050.1, WP_052275062.1, WP_039003412.1, WP_039003413.1, WP_039003414.1, WP_039003415.1, WP_039003416.1, WP_039002353.1, WP_039000751.1, WP_039002783.1, WP_052275044.1, WP_039003292.1, WP_039003293.1, WP_039003294.1, WP_039003295.1, WP_052274584.1, WP_039004681.1, WP_039002439.1, WP_039003401.1, WP_039003402.1, WP_039003403.1, WP_039003404.1, WP_039002644.1, WP_038999955.1, WP_038999956.1, WP_038999957.1, WP_038999958.1, WP_039000731.1, WP_039000933.1, WP_039000937.1, WP_082802349.1, WP_039000004.1, WP_039000005.1, WP_039000007.1, WP_039001112.1, WP_052274975.1, WP_039000330.1, WP_082802188.1, WP_039003229.1, WP_039003230.1, WP_039003231.1, WP_039000702.1, WP_039000703.1, WP_039002549.1, WP_039004492.1, WP_052274689.1, WP_052275065.1